A KEGG organism pathway
Organism: Acaryochloris marina (Prokaryotes > Bacteria > Cyanobacteriota > Acaryochloris)
Projected from a reference pathway through KEGG orthologs, so not all of it need apply to this organism.

[Genes]
* secY (AM1_4714): preprotein translocase, SecY subunit [K03076]
* AM1_2863: conserved domain protein [K03073]
* secG (AM1_1642): preprotein translocase, SecG subunit [K03075]
* secD (AM1_0085): protein-export membrane protein SecD, putative [K03072]
* secD (AM1_0695): protein-export membrane protein SecD [K03072]
* secF (AM1_0694): protein-export membrane protein SecF [K03074]
* oxaA (AM1_3092): inner membrane protein OxaA, putative [K03217]
* secA (AM1_1087): preprotein translocase, SecA subunit [K03070; EC 7.4.2.8]
* ffh (AM1_4137): signal recognition particle protein [K03106; EC 3.6.5.4]
* ffs (AM1_6413): SRP RNA [K01983]
* AM1_3787: signal recognition particle GTPase [K03110]
* AM1_5631: arsenite-activated ATPase ArsA [K01551; EC 7.3.2.7, 7.3.-.-]
* AM1_4425: conserved hypothetical protein [K03116]
* AM1_5513: twin-arginine translocation protein TatA/E family [K03116]
* tatC (AM1_4452): Sec-independent protein translocase TatC [K03118]
* lepB (AM1_3140): signal peptidase I [K03100; EC 3.4.21.89]
* lepB (AM1_3141): signal peptidase I [K03100; EC 3.4.21.89]
* lepB (AM1_4908): signal peptidase I [K03100; EC 3.4.21.89]
* lepB (AM1_2574): signal peptidase I [K03100; EC 3.4.21.89]
* lspA (AM1_3652): lipoprotein signal peptidase [K03101; EC 3.4.23.36]
* AM1_2789: hypothetical protein [K03101; EC 3.4.23.36]

Name of this pathway: Protein export - Acaryochloris marina
KEGG pathway amr03060
Class: Genetic Information Processing > Folding, sorting and degradation
